Biosynthesis of unsaturated fatty acids - Lentzea sp. JNUCC 0626
KEGG pathway lent01040
Organism: Lentzea sp. JNUCC 0626 (Prokaryotes > Bacteria > Actinomycetota > Lentzea)
The steps and any description are KEGG's general ones. This genome's genes are matched to them by orthology.
Only part of this genome's gene assignments is listed here.
Class: Metabolism > Lipid metabolism

Reactions:
  Links Stearoyl-CoA and Oleoyl-CoA. Stearoyl-CoA + NADPH + H+ + Oxygen <=> Oleoyl-CoA + NADP+ + 2 H2O (R12048, EC 1.14.19.-). Catalysed by NADPH-dependent stearoyl-CoA 9-desaturase: JNUCC0626_12185.
